MapMan bin: Multi-process regulation > phosphatidylinositol and inositol phosphate system > biosynthesis > myo-inositol-1-phosphate synthase (MIPS)
Species: Cucumis sativus
Database: MapMan bin assignment (MapMan store resource 536)
Identifier: 27.6.1.3
Parent bin: Multi-process regulation > phosphatidylinositol and inositol phosphate system > biosynthesis

Genes assigned to this bin (3):
- csav3_4g004810
- csav3_6g045630
- csav3_ung190490
